L-isoleucine biosynthesis in Chitinophaga silvisoli

Class: Amino-acid biosynthesis. Proteins placed by automatic annotation (unreviewed entries).

Sub-pathway: 2-oxobutanoate from L-threonine
Step 1 of 1: threonine ammonia-lyase (EC 4.3.1.19). Genes: ilvA (DXN04_02410, A0A3E1P8M1)
  L-threonine = 2-oxobutanoate + NH4(+) [RHEA:22108]

Sub-pathway: L-isoleucine from 2-oxobutanoate
Step 1 of 4: acetolactate synthase (EC 2.2.1.6). Genes: ilvN (DXN04_02405, A0A3E1P8A7), ilvB (DXN04_02400, A0A3E1PA67)
  2 pyruvate + H(+) = (2S)-2-acetolactate + CO2 [RHEA:25249]
Step 2 of 4: ketol-acid reductoisomerase (NADP(+)) (EC 1.1.1.86); ketol-acid reductoisomerase [NAD(P)(+)] (EC 1.1.1.383). Genes: ilvC (DXN04_29085, A0A3E1NU47)
  (2R)-2,3-dihydroxy-3-methylbutanoate + NADP(+) = (2S)-2-acetolactate + NADPH + H(+) [RHEA:22068]
  (2R,3R)-2,3-dihydroxy-3-methylpentanoate + NADP(+) = (S)-2-ethyl-2-hydroxy-3-oxobutanoate + NADPH + H(+) [RHEA:13493]
Step 3 of 4: dihydroxy-acid dehydratase (EC 4.2.1.9). Genes: ilvD (DXN04_32870, A0A3E1NN67)
  (2R)-2,3-dihydroxy-3-methylbutanoate = 3-methyl-2-oxobutanoate + H2O [RHEA:24809]
  (2R,3R)-2,3-dihydroxy-3-methylpentanoate = (S)-3-methyl-2-oxopentanoate + H2O [RHEA:27694]
Step 3 of 4: dihydroxy-acid dehydratase (EC 4.2.1.9). Genes: ilvD (DXN04_02395, A0A3E1P856)
  (2R,3R)-2,3-dihydroxy-3-methylpentanoate = (S)-3-methyl-2-oxopentanoate + H2O [RHEA:27694]
  (2R)-2,3-dihydroxy-3-methylbutanoate = 3-methyl-2-oxobutanoate + H2O [RHEA:24809]
Step 4 of 4: branched-chain-amino-acid transaminase (EC 2.6.1.42). Genes: DXN04_00820 (A0A3E1P7S3)
  L-leucine + 2-oxoglutarate = 4-methyl-2-oxopentanoate + L-glutamate [RHEA:18321]
  L-isoleucine + 2-oxoglutarate = (S)-3-methyl-2-oxopentanoate + L-glutamate [RHEA:24801]
  L-valine + 2-oxoglutarate = 3-methyl-2-oxobutanoate + L-glutamate [RHEA:24813]
Step 4 of 4: branched-chain-amino-acid transaminase (EC 2.6.1.42). Genes: ilvE (DXN04_02390, A0A3E1P846)
  L-isoleucine + 2-oxoglutarate = (S)-3-methyl-2-oxopentanoate + L-glutamate [RHEA:24801]
  L-leucine + 2-oxoglutarate = 4-methyl-2-oxopentanoate + L-glutamate [RHEA:18321]
  L-valine + 2-oxoglutarate = 3-methyl-2-oxobutanoate + L-glutamate [RHEA:24813]
